Organism: Aspergillus ibericus CBS 121593. Proteins placed by automatic annotation (unreviewed entries).

Sub-pathway: GMP from XMP (L-Gln route)
Step 1 of 1: GMP synthase (glutamine-hydrolyzing) (EC 6.3.5.2). Genes: BO80DRAFT_398543 (A0A395HC20)
  XMP + L-glutamine + ATP + H2O = GMP + L-glutamate + AMP + diphosphate + 2 H(+) [RHEA:11680]

Pathway: GMP biosynthesis (purine metabolism) in Aspergillus ibericus CBS 121593.
